# Cellular respiration > oxidative phosphorylation > ATP synthase complex > assembly > chaperone (ATP10)

Organism: Panicum hallii
Source: MapMan bin assignment (PLAZA 5.0)

Genes assigned to this bin (1):
- Pahal.3G137100

Identifier: 2.4.6.3.1
Parent bin: Cellular respiration > oxidative phosphorylation > ATP synthase complex > assembly
